Pathway: Butanoate metabolism - Candidatus Riesia pediculischaeffi
KEGG pathway rped00650
Organism: Candidatus Riesia pediculischaeffi (Prokaryotes > Bacteria > Enterobacteria > Riesia)
Projected from a reference pathway through KEGG orthologs, so not all of it need apply to this organism.
Only part of this genome's gene assignments is listed here.
Class: Metabolism > Carbohydrate metabolism

Reactions
- Succinate <=> Fumarate. Quinone + Succinate <=> Hydroquinone + Fumarate (R02164, EC 1.3.5.1). Catalysed by succinate dehydrogenase flavoprotein subunit: sdhA (AOQ87_01635); succinate dehydrogenase iron-sulfur subunit: sdhB (AOQ87_01630).
